Organism: Capsicum annuum
Source: MapMan bin assignment (PLAZA 5.0)

Genes assigned to this bin (11):
CAN.G710.52, CAN.G587.16, CAN.G458.16, CAN.G790.45, CAN.G282.77, CAN.G860.7, CAN.G856.5, CAN.G264.24, CAN.G623.80, CAN.G162.45, CAN.G479.47

MapMan bin: Protein modification > phosphorylation > TKL protein kinase superfamily > LRR-X protein kinase families > protein kinase (LRR-Xb)
Identifier: 18.4.1.10.2
Parent bin: Protein modification > phosphorylation > TKL protein kinase superfamily > LRR-X protein kinase families
